Organism: Micromonospora palomenae. Proteins placed by automatic annotation (unreviewed entries).

Member: phosphoenolpyruvate carboxykinase (GTP) (EC 4.1.1.32). Genes: pckG (FHX75_12300, A0A561WD45)
  oxaloacetate + GTP = phosphoenolpyruvate + GDP + CO2 [RHEA:10388]
Member: fructose-bisphosphatase (EC 3.1.3.11). Genes: FHX75_12284 (A0A561WD35)
  beta-D-fructose 1,6-bisphosphate + H2O = beta-D-fructose 6-phosphate + phosphate [RHEA:11064]
Member: glucose-6-phosphate isomerase (EC 5.3.1.9). Genes: pgi (FHX75_11360, A0A561WTQ6)
  alpha-D-glucose 6-phosphate = beta-D-fructose 6-phosphate [RHEA:11816]
Member: triose-phosphate isomerase (EC 5.3.1.1). Genes: tpiA (FHX75_1633, A0A561VFB8)
  D-glyceraldehyde 3-phosphate = dihydroxyacetone phosphate [RHEA:18585]

Pathway: gluconeogenesis (carbohydrate biosynthesis) in Micromonospora palomenae.
